A KEGG organism pathway
Organism: Sedimentisphaera cyanobacteriorum L21-RPul-D3 (Prokaryotes > Bacteria > Planctomycetota > Sedimentisphaera)
The steps and any description are KEGG's general ones. This genome's genes are matched to them by orthology.

Reaction sequence 1
(1) L-Aspartate => Iminoaspartate. L-Aspartate + Oxygen <=> Iminoaspartate + Hydrogen peroxide (R00481, EC 1.4.3.16). Catalysed by L-aspartate oxidase: nadB (L21SP3_02111).
(2) Iminoaspartate => Quinolinate. Quinolinate + 2 H2O + Orthophosphate <=> Iminoaspartate + Glycerone phosphate (R04292, EC 2.5.1.72). Catalysed by quinolinate synthase: nadA (L21SP3_00483).
(3) Quinolinate => Nicotinate D-ribonucleotide. Nicotinate D-ribonucleotide + Diphosphate + CO2 <=> Quinolinate + 5-Phospho-alpha-D-ribose 1-diphosphate (R03348, EC 2.4.2.19). Catalysed by nicotinate-nucleotide pyrophosphorylase (carboxylating): nadC (L21SP3_00193).
(4) Nicotinate D-ribonucleotide <=> Deamino-NAD+. ATP + Nicotinate D-ribonucleotide <=> Diphosphate + Deamino-NAD+ (R03005, EC 2.7.7.18). Catalysed by nicotinate-nucleotide adenylyltransferase: nadD (L21SP3_01953).
(5) Deamino-NAD+ => NAD+. ATP + Deamino-NAD+ + L-Glutamine + H2O <=> AMP + Diphosphate + NAD+ + L-Glutamate (R00257, EC 6.3.5.1). Catalysed by NAD+ synthase (glutamine-hydrolysing): nadE (L21SP3_01924).

Further reactions
- Nicotinate D-ribonucleotide => Nicotinate D-ribonucleoside. Nicotinate D-ribonucleotide + H2O <=> Nicotinate D-ribonucleoside + Orthophosphate (R03346, EC 3.1.3.5). Catalysed by 5'/3'-nucleotidase: surE (L21SP3_00312).
- Nicotinamide D-ribonucleotide <=> NAD+. ATP + Nicotinamide D-ribonucleotide <=> Diphosphate + NAD+ (R00137, EC 2.7.7.18). Catalysed by nicotinate-nucleotide adenylyltransferase: nadD.
- NAD+ => NADP+. ATP + NAD+ <=> ADP + NADP+ (R00104, EC 2.7.1.23). Catalysed by NAD+ kinase: ppnK (L21SP3_01626).
- NAD+ => Nicotinamide. NAD+ + Histone N6-acetyl-L-lysine + H2O <=> Nicotinamide + Histone-L-lysine + O-Acetyl-ADP-ribose + H+ (R10633, EC 2.3.1.286). Catalysed by NAD-dependent protein deacetylase/lipoamidase: cobB (L21SP3_02154).
- NAD+ => Nicotinamide. NAD+ + Protein N6-acetyl-L-lysine + H2O <=> Nicotinamide + Protein lysine + O-Acetyl-ADP-ribose + H+ (R10634, EC 2.3.1.286). Catalysed by NAD-dependent protein deacetylase/lipoamidase: cobB.
- Nicotinamide D-ribonucleotide => Nicotinamide-beta-riboside. Nicotinamide D-ribonucleotide + H2O <=> Nicotinamide-beta-riboside + Orthophosphate (R02323, EC 3.1.3.5). Catalysed by 5'/3'-nucleotidase: surE.

Name of this pathway: Nicotinate and nicotinamide metabolism - Sedimentisphaera cyanobacteriorum L21-RPul-D3
KEGG pathway pbu00760
Class: Metabolism > Metabolism of cofactors and vitamins

Modules complete in this genome
- NAD biosynthesis, aspartate => quinolinate => NAD (M00115)
